Inorganic Ion Transport and Metabolism in Brevundimonas naejangsanensis B1
Subsystem of EMBL GEMs Brevundimonas naejangsanensis B1, a genome-scale metabolic model of Brevundimonas naejangsanensis B1. It holds 24 reactions and 11 genes.
The model file names no subsystems; reactions are grouped by the subsystem or pathway that their identifiers have in BiGG, VMH, KEGG or MetaCyc, so a group may be only a fragment of its pathway.

1. Chloride transport out via proton antiport (2:1) (periplasm)
   H+ [cytosol] + 2 Chloride [periplasm] -> 2 Chloride [cytosol] + H+ [periplasm]

2. Cuprous Oxidase (Cu+1), EC 1.16.3
   4 Cu+ + 4 H+ + O2 -> 4 Cu2+ + 2 H2O  (periplasm)
   Genes: WP_025977540.1

3. Copper transport in via permease (no H+)
   Cu2+ [periplasm] -> Cu2+ [cytosol]

4. Enterochelin transport (secretion periplasm)
   Enterochelin [periplasm] + H+ [periplasm] -> H+ [cytosol] + Enterochelin [extracellular space]
   Genes: WP_025976975.1

5. Potassium transport in via proton symport (periplasm)
   H+ [periplasm] + Potassium [periplasm] -> H+ [cytosol] + Potassium [cytosol]
   Genes: WP_025976492.1

6. Magnesium (+2) transport in via diffusion
   Magnesium [periplasm] -> Magnesium [cytosol]
   Genes: WP_025976313.1

7. Magnesium (Mg+2) ABC transporter (ubtake, periplasm), EC 3.6.3.2
   ATP [cytosol] + H2O [cytosol] + Magnesium [periplasm] -> ADP [cytosol] + H+ [cytosol] + Magnesium [cytosol] + Phosphate [cytosol]
   Genes: WP_025978555.1

8. Manganese (Mn+2) transport out via proton antiport (periplasm)
   Mn2+ [cytosol] + H+ [periplasm] -> H+ [cytosol] + Mn2+ [periplasm]
   Genes: WP_025976181.1 or WP_025977753.1

9. Sodium proton antiporter (H:NA is 2) (periplasm)
   Sodium [cytosol] + 2 H+ [periplasm] -> 2 H+ [cytosol] + Sodium [periplasm]
   Genes: WP_025977729.1

10. Ammonia reversible transport (periplasm)
   Ammonium [periplasm] <-> Ammonium [cytosol]
   Genes: none (spontaneous)

11. O2 transport via diffusion (periplasm)
   O2 [periplasm] <-> O2 [cytosol]
   Genes: none (spontaneous)

12. Phosphate reversible transport via symport (periplasm)
   H+ [periplasm] + Phosphate [periplasm] <-> H+ [cytosol] + Phosphate [cytosol]
   Genes: WP_025976268.1

13. Sulfate transport in via proton symport (periplasm to cytoplasm)
   H+ [periplasm] + Sulfate [periplasm] -> H+ [cytosol] + Sulfate [cytosol]

14. Zinc (Zn+2) transport out via proton antiport (periplasm)
   Zinc [cytosol] + H+ [periplasm] -> H+ [cytosol] + Zinc [periplasm]
   Genes: WP_025976181.1 or WP_025977753.1

15. Cadmium (Cd+2) transport out via proton antiport (periplasm)
   Cadmium [cytosol] + H+ [periplasm] -> H+ [cytosol] + Cadmium [periplasm]
   Genes: WP_025976181.1 or WP_025977753.1

16. Cadmium (+2) transport in via permease (no H+)
   Cadmium [periplasm] -> Cadmium [cytosol]

17. Cobalt (Co+2) ABC transporter (periplasm)
   ATP [cytosol] + Co2+ [cytosol] + H2O [cytosol] -> ADP [cytosol] + H+ [cytosol] + Phosphate [cytosol] + Co2+ [periplasm]
   Genes: WP_025977021.1

18. Cobalt transport in via permease (no H+)
   Co2+ [periplasm] -> Co2+ [cytosol]
   Genes: WP_025976313.1

19. Cobalt (Co+2) transport out via proton antiport (periplasm)
   Co2+ [cytosol] + H+ [periplasm] -> H+ [cytosol] + Co2+ [periplasm]
   Genes: WP_025976181.1 or WP_025977753.1

20. Iron (II) transport via ABC system (periplasm)
   ATP [cytosol] + H2O [cytosol] + Fe2+ [periplasm] -> ADP [cytosol] + Fe2+ [cytosol] + H+ [cytosol] + Phosphate [cytosol]
   Genes: WP_051582050.1

21. Iron (Fe+2) transport out via proton antiport (periplasm)
   Fe2+ [cytosol] + H+ [periplasm] -> H+ [cytosol] + Fe2+ [periplasm]
   Genes: WP_025976181.1

22. Ferroxidase, EC 1.16.3.1
   4 Fe2+ + 4 H+ + O2 -> 4 Fe3+ + 2 H2O  (periplasm)
   Genes: WP_025977540.1

23. Nickle (Ni+2) transport out via proton antiport (periplasm)
   Nickel [cytosol] + H+ [periplasm] -> H+ [cytosol] + Nickel [periplasm]
   Genes: WP_025976181.1 or WP_025977753.1

24. Nickel (+2) transport in via permease (no H+)
   Nickel [periplasm] -> Nickel [cytosol]
   Genes: WP_025976313.1